# Steroid degradation - Streptomyces chartreusis
KEGG pathway scha00984
Organism: Streptomyces chartreusis (Prokaryotes > Bacteria > Actinomycetota > Streptomyces)
Genes are placed on KEGG's reference pathway by orthology. The organism may not use every step.
Class: Metabolism > Xenobiotics biodegradation and metabolism

## Reactions
* Cholesterol => Cholest-4-en-3-one. Cholesterol + Oxygen <=> Cholest-4-en-3-one + Hydrogen peroxide (R01459, EC 1.1.3.6). Catalysed by cholesterol oxidase: CP983_42645, CP983_16975.
* Cholest-4-en-3-one => Delta4-Dafachronic acid. Cholest-4-en-3-one + 6 Reduced ferredoxin + 6 H+ + 3 Oxygen <=> Delta4-Dafachronic acid + 6 Oxidized ferredoxin + 4 H2O (R11357, EC 1.14.15.29). Catalysed by cholest-4-en-3-one 26-monooxygenase: CP983_30410.
* Androstenedione => Androsta-1,4-diene-3,17-dione. Androstenedione + Acceptor <=> Androsta-1,4-diene-3,17-dione + Reduced acceptor (R09884, EC 1.3.99.4). Catalysed by 3-oxosteroid 1-dehydrogenase: CP983_18170.
* 3-Hydroxy-9,10-secoandrosta-1,3,5(10)-triene-9,17-dione => 3,4-Dihydroxy-9,10-secoandrosta-1,3,5(10)-triene-9,17-dione. 3-Hydroxy-9,10-secoandrosta-1,3,5(10)-triene-9,17-dione + Reduced FMN + Oxygen <=> 3,4-Dihydroxy-9,10-secoandrosta-1,3,5(10)-triene-9,17-dione + FMN + H2O (R09819, EC 1.14.14.12). Catalysed by 3-hydroxy-9,10-secoandrosta-1,3,5(10)-triene-9,17-dione monooxygenase: CP983_40035, CP983_10965; 3-hydroxy-9,10-secoandrosta-1,3,5(10)-triene-9,17-dione monooxygenase reductase component: CP983_24090.
* 3-Hydroxy-5,9,17-trioxo-4,5:9,10-disecoandrosta-1(10),2-dien-4-oate => 3-[(3aS,4S,7aS)-7a-Methyl-1,5-dioxo-octahydro-1H-inden-4-yl]propanoate. 3-Hydroxy-5,9,17-trioxo-4,5:9,10-disecoandrosta-1(10),2-dien-4-oate + H2O <=> 3-[(3aS,4S,7aS)-7a-Methyl-1,5-dioxo-octahydro-1H-inden-4-yl]propanoate + (2Z,4Z)-2-Hydroxyhexa-2,4-dienoate (R09883, EC 3.7.1.17). Catalysed by 4,5:9,10-diseco-3-hydroxy-5,9,17-trioxoandrosta-1(10),2-diene-4-oate hydrolase: CP983_10625.
* 3-[(3aS,4S,7aS)-7a-Methyl-1,5-dioxo-octahydro-1H-inden-4-yl]propanoate => 3-[(3aS,4S,7aS)-7a-Methyl-1,5-dioxo-octahydro-1H-inden-4-yl]propanoyl-CoA. ATP + 3-[(3aS,4S,7aS)-7a-Methyl-1,5-dioxo-octahydro-1H-inden-4-yl]propanoate + CoA <=> AMP + Diphosphate + 3-[(3aS,4S,7aS)-7a-Methyl-1,5-dioxo-octahydro-1H-inden-4-yl]propanoyl-CoA (R10769, EC 6.2.1.41). Catalysed by HIP---CoA ligase: CP983_24260.
